Thiamine diphosphate biosynthesis in Thalassospira xianhensis MCCC 1A02616

Class: Cofactor biosynthesis. Proteins placed by automatic annotation (unreviewed entries).

Sub-pathway: thiamine phosphate from 4-amino-2-methyl-5-diphosphomethylpyrimidine and 4-methyl-5-(2-phosphoethyl)-thiazole
Step 1 of 1: thiamine phosphate synthase (EC 2.5.1.3). Genes: thiE (TH5_24870, A0A367U6B4)
  4-methyl-5-(2-phosphooxyethyl)-thiazole + 4-amino-2-methyl-5-(diphosphooxymethyl)pyrimidine + H(+) = thiamine phosphate + diphosphate [RHEA:22328]
  2-(2-carboxy-4-methylthiazol-5-yl)ethyl phosphate + 4-amino-2-methyl-5-(diphosphooxymethyl)pyrimidine + 2 H(+) = thiamine phosphate + CO2 + diphosphate [RHEA:47848]
  2-[(2R,5Z)-2-carboxy-4-methylthiazol-5(2H)-ylidene]ethyl phosphate + 4-amino-2-methyl-5-(diphosphooxymethyl)pyrimidine + 2 H(+) = thiamine phosphate + CO2 + diphosphate [RHEA:47844]

Not placed at a step:
Member: phosphomethylpyrimidine synthase (EC 4.1.99.17). Genes: thiC (TH5_23935, A0A367U5Y7)
  5-amino-1-(5-phospho-beta-D-ribosyl)imidazole + S-adenosyl-L-methionine = 4-amino-2-methyl-5-(phosphooxymethyl)pyrimidine + CO + 5'-deoxyadenosine + formate + L-methionine + 3 H(+) [RHEA:24840]
Member: thiazole synthase (EC 2.8.1.10). Genes: thiG (TH5_25285, A0A367U5B8)
  [ThiS sulfur-carrier protein]-C-terminal-Gly-aminoethanethioate + 2-iminoacetate + 1-deoxy-D-xylulose 5-phosphate = [ThiS sulfur-carrier protein]-C-terminal Gly-Gly + 2-[(2R,5Z)-2-carboxy-4-methylthiazol-5(2H)-ylidene]ethyl phosphate + 2 H2O + H(+) [RHEA:26297]
Member: aminopyrimidine aminohydrolase (EC 3.5.99.2). Genes: TH5_17760 (A0A367U8W0), TH5_17200 (A0A367UCN2)
  4-amino-5-aminomethyl-2-methylpyrimidine + H2O = 4-amino-5-hydroxymethyl-2-methylpyrimidine + NH4(+) [RHEA:31799]
  thiamine + H2O = 5-(2-hydroxyethyl)-4-methylthiazole + 4-amino-5-hydroxymethyl-2-methylpyrimidine + H(+) [RHEA:17509]
Other members. Genes: TH5_20295 (A0A367U7T6)
